Organism: Marchantia polymorpha
Source: MapMan bin assignment (PLAZA 5.0)

Genes assigned to this bin (1):
- Mapoly0111s0020

MapMan bin: Protein translocation > nucleus > nucleocytoplasmic transport > Ran-activating protein (Ran-GAP)
Identifier: 23.5.1.4
Parent bin: Protein translocation > nucleus > nucleocytoplasmic transport
